Pathway: Pentose and glucuronate interconversions - Segatella oris
KEGG pathway poc00040
Organism: Segatella oris (Prokaryotes > Bacteria > Bacteroidota > Segatella)
Derived from the reference map by orthology, which does not show that the pathway is active here.
Class: Metabolism > Carbohydrate metabolism

Glucuronate degradation, glucuronate => pyruvate + glyceraldehyde-3P (module M00061, complete in this genome)
Step 1: D-Glucuronate <=> D-Fructuronate (R01482, EC 5.3.1.12). Catalysed by glucuronate isomerase: uxaC (NCTC13071_01793).
Step 2: D-Fructuronate <=> D-Mannonate. D-Mannonate + NAD+ <=> D-Fructuronate + NADH + H+ (R02454, EC 1.1.1.57). Catalysed by fructuronate reductase: por (NCTC13071_00366).
Step 3: D-Mannonate <=> 2-Dehydro-3-deoxy-D-gluconate. D-Mannonate <=> 2-Dehydro-3-deoxy-D-gluconate + H2O (R05606, EC 4.2.1.8). Catalysed by mannonate dehydratase: uxuA (NCTC13071_00365).
Step 4: 2-Dehydro-3-deoxy-D-gluconate <=> 2-Dehydro-3-deoxy-6-phospho-D-gluconate. ATP + 2-Dehydro-3-deoxy-D-gluconate <=> ADP + 2-Dehydro-3-deoxy-6-phospho-D-gluconate (R01541, EC 2.7.1.45). Catalysed by 2-dehydro-3-deoxygluconokinase: iolC_3 (NCTC13071_01421), iolC_4 (NCTC13071_02561).
Step 5: 2-Dehydro-3-deoxy-6-phospho-D-gluconate <=> Pyruvate + D-Glyceraldehyde 3-phosphate. 2-Dehydro-3-deoxy-6-phospho-D-gluconate <=> D-Glyceraldehyde 3-phosphate + Pyruvate (R05605, EC 4.1.2.14). Catalysed by 2-dehydro-3-deoxyphosphogluconate aldolase / (4S)-4-hydroxy-2-oxoglutarate aldolase: eda (NCTC13071_01422).

Galacturonate degradation, bacteria, galacturonate => pyruvate + glyceraldehyde-3P (module M00631, complete in this genome)
Step 1: D-Galacturonate <=> D-Tagaturonate (R01983, EC 5.3.1.12). Catalysed by glucuronate isomerase: uxaC.
Step 2: D-Tagaturonate => D-Altronate. D-Altronate + NAD+ <=> D-Tagaturonate + NADH + H+ (R02555, EC 1.1.1.58). Catalysed by tagaturonate reductase: uxaB (NCTC13071_01672).
Step 3: D-Altronate => 2-Dehydro-3-deoxy-D-gluconate. D-Altronate <=> 2-Dehydro-3-deoxy-D-gluconate + H2O (R01540, EC 4.2.1.7). Catalysed by altronate hydrolase: garD (NCTC13071_01350).
Step 4: 2-Dehydro-3-deoxy-D-gluconate <=> 2-Dehydro-3-deoxy-6-phospho-D-gluconate. Reaction R01541 (iolC_3, iolC_4), as in step 4 of module M00061.
Step 5: 2-Dehydro-3-deoxy-6-phospho-D-gluconate <=> Pyruvate + D-Glyceraldehyde 3-phosphate. Reaction R05605 (eda), as in step 5 of module M00061.

Further reactions
UDP-glucose <=> UDP-glucuronate. UDP-glucose + H2O + 2 NAD+ <=> UDP-glucuronate + 2 NADH + 2 H+ (R00286, EC 1.1.1.22). Catalysed by UDPglucose 6-dehydrogenase: ugd (NCTC13071_00629).
D-Xylulose <=> D-Xylulose 5-phosphate. ATP + D-Xylulose <=> ADP + D-Xylulose 5-phosphate (R01639, EC 2.7.1.17). Catalysed by xylulokinase: xylB (NCTC13071_01513).
L-Xylulose <=> L-Xylulose 1-phosphate. ATP + L-Xylulose <=> ADP + L-Xylulose 1-phosphate (R01902, EC 2.7.1.5). Catalysed by rhamnulokinase: rhaB (NCTC13071_02369).
L-Xylulose 1-phosphate <=> Glycerone phosphate + Glycolaldehyde (R01785, EC 4.1.2.19). Catalysed by rhamnulose-1-phosphate aldolase: rhaD (NCTC13071_02366).
D-Xylose <=> D-Xylulose (R01432, EC 5.3.1.5). Catalysed by xylose isomerase: xylA (NCTC13071_02356).
5-Dehydro-4-deoxy-D-glucuronate <=> (4S)-4,6-Dihydroxy-2,5-dioxohexanoate (R04383, EC 5.3.1.17). Catalysed by 4-deoxy-L-threo-5-hexosulose-uronate ketol-isomerase: kduI (NCTC13071_02250).
D-Ribulose 5-phosphate <=> D-Xylulose 5-phosphate (R01529, EC 5.1.3.1). Catalysed by ribulose-phosphate 3-epimerase: rpe (NCTC13071_01928).
L-Arabinose <=> L-Ribulose (R01761, EC 5.3.1.4). Catalysed by L-arabinose isomerase: araA (NCTC13071_01631).
L-Ribulose 5-phosphate <=> D-Xylulose 5-phosphate (R05850, EC 5.1.3.4). Catalysed by L-ribulose-5-phosphate 4-epimerase: ulaF (NCTC13071_01630).
D-Ribitol 5-phosphate <=> CDP-ribitol. CTP + D-Ribitol 5-phosphate <=> Diphosphate + CDP-ribitol (R02921, EC 2.7.7.40). Catalysed by D-ribitol-5-phosphate cytidylyltransferase: ispD2 (NCTC13071_00832).

Modules complete in this genome
Glucuronate degradation, glucuronate => pyruvate + glyceraldehyde-3P (M00061)
Galacturonate degradation, bacteria, galacturonate => pyruvate + glyceraldehyde-3P (M00631)
